Pathway: Other types of O-glycan biosynthesis - Podospora pseudoanserina
KEGG pathway ppsa00514
Organism: Podospora pseudoanserina (Eukaryotes > Fungi > Ascomycetes > Sordariomycetes)
Genes are placed on KEGG's reference pathway by orthology. The organism may not use every step.
Class: Metabolism > Glycan biosynthesis and metabolism

[Reactions]
* Dolichyl phosphate D-mannose + [Protein]-L-serine <=> Dolichyl phosphate + G13027 (R07620, EC 2.4.1.109). Catalysed by dolichyl-phosphate-mannose-protein mannosyltransferase: PMT4 (QC764_112480), PMT1 (QC764_120990), PMT2 (QC764_306880).
* GDP-D-mannose + G13027 <=> GDP + G10737 (R09300, EC 2.4.1.-). Catalysed by alpha 1,2-mannosyltransferase: KRE2 (QC764_608400).
* GDP-D-mannose + G10737 <=> GDP + G10842 (R09301, EC 2.4.1.-). Catalysed by alpha 1,2-mannosyltransferase: KRE2.
